Pathway: Acarbose and validamycin biosynthesis - Liquorilactobacillus mali
KEGG pathway lmal00525
Organism: Liquorilactobacillus mali (Prokaryotes > Bacteria > Bacilli > Liquorilactobacillus)
Derived from the reference map by orthology, which does not show that the pathway is active here.
Class: Metabolism > Biosynthesis of other secondary metabolites

[Reactions]
- D-Glucose 1-phosphate => dTDP-glucose. dTTP + D-Glucose 1-phosphate <=> Diphosphate + dTDP-glucose (R02328, EC 2.7.7.24). Catalysed by glucose-1-phosphate thymidylyltransferase: rfbA (LM596_04260), rfbA (LM596_04645).
- dTDP-glucose => dTDP-4-oxo-6-deoxy-D-glucose. dTDP-glucose <=> dTDP-4-oxo-6-deoxy-D-glucose + H2O (R06513, EC 4.2.1.46). Catalysed by dTDP-glucose 4,6-dehydratase: rfbB (LM596_04270), rfbB (LM596_04655).

[Compounds on the reference map, across all species]
D-Glucose 1-phosphate; dTDP-glucose; dTDP-4-amino-4,6-dideoxy-D-glucose; Acarbose; dTDP-4-oxo-6-deoxy-D-glucose; Validamycin A; 2-epi-5-epi-Valiolone; 2-epi-5-epi-Valiolone 7-phosphate; 5-epi-Valiolone 7-phosphate; 5-epi-Valiolone; 2-Keto-5-epi-valiolone; Valienone; Valienone 7-phosphate; Salbostatin; Cetoniacytone A; Validoxylamine A; alpha-D-Sedoheptulopyranose 7-phosphate; Acarbose 7IV-phosphate; 5-epi-Valiolol 7-phosphate; 1-epi-Valienol 7-phosphate; 1,7-Diphospho-1-epi-valienol; NDP-1-epi-valienol 7-phosphate; dTDP-acarviose-7-phosphate; 1-epi-Valienol 1-phosphate; NDP-1-epi-valienol; Salbostatin 6'-phosphate; Validamine 7-phosphate; Validone 7-phosphate; Validoxylamine A 7'-phosphate; 2-Amino-5-epi-valiolone; 2-Aminovalienone; Cetoniacytone B; Validamycin B; Valienol 1-phosphate; GDP-valienol; Valienol 7-phosphate

[Related pathways]
- Pentose phosphate pathway; Amino sugar and nucleotide sugar metabolism
